Glycine, serine and threonine metabolism - Limosilactobacillus pontis
KEGG pathway lpon00260
Organism: Limosilactobacillus pontis (Prokaryotes > Bacteria > Bacilli > Limosilactobacillus)
Projected from a reference pathway through KEGG orthologs, so not all of it need apply to this organism.
Class: Metabolism > Amino acid metabolism

Reactions
* L-Aspartate => 4-Phospho-L-aspartate. ATP + L-Aspartate <=> ADP + 4-Phospho-L-aspartate (R00480, EC 2.7.2.4). Catalysed by aspartate kinase: LP475_03240.
* 4-Phospho-L-aspartate => L-Aspartate 4-semialdehyde. L-Aspartate 4-semialdehyde + Orthophosphate + NADP+ <=> 4-Phospho-L-aspartate + NADPH + H+ (R02291, EC 1.2.1.11). Catalysed by aspartate-semialdehyde dehydrogenase: LP475_03270.
* 3-Phospho-D-glycerate <=> 3-Phosphonooxypyruvate. 3-Phospho-D-glycerate + NAD+ <=> 3-Phosphonooxypyruvate + NADH + H+ (R01513, EC 1.1.1.95). Catalysed by D-3-phosphoglycerate dehydrogenase / 2-oxoglutarate reductase: LP475_08535.
* Dihydrolipoylprotein => Lipoylprotein. Dihydrolipoylprotein + NAD+ <=> Lipoylprotein + NADH + H+ (R03815, EC 1.8.1.4). Catalysed by dihydrolipoyl dehydrogenase: lpdA (LP475_03320).
* L-Serine => L-Tryptophan. L-Serine + Indoleglycerol phosphate <=> L-Tryptophan + D-Glyceraldehyde 3-phosphate + H2O (R02722, EC 4.2.1.20). Catalysed by tryptophan synthase beta chain: trpB (LP475_04195).
* 2-Phospho-D-glycerate <=> 3-Phospho-D-glycerate (R01518, EC 5.4.2.11). Catalysed by 2,3-bisphosphoglycerate-dependent phosphoglycerate mutase: LP475_01640, LP475_00670.

Other genes on the map
* LP475_05295: hypothetical protein [K02437]
